One subsystem of 1870987.3 (emmamglass/ProbioticsAndWomensHealth), a genome-scale metabolic model of Collinsella vaginalis: 3 reactions and 5 genes.
The model file names no subsystems; reactions are grouped by the subsystem or pathway that their identifiers have in BiGG, VMH, KEGG or MetaCyc, so a group may be only a fragment of its pathway.
The model names genes by KEGG entries, such as caer:CSV91_06870. These are probably homologs, not this organism's own genes.

1. ALAR, EC 5.1.1.1
   L-Alanine ⇌ D-Alanine  (cytosol)
   Genes: caer:CSV91_06870 or rrs:RoseRS_2559

2. ALAALAr, EC 6.3.2.4
   2 D-Alanine + ATP → ADP + Phosphate + H+ + Ala-Ala  (cytosol)
   Genes: caer:CSV91_07565

3. D-Alanine:poly(ribitol phosphate) ligase (AMP-forming), EC 6.1.1.13
   (Ribitol phosphate)n + ATP + D-Alanine ⇌ O-D-Alanyl-poly(ribitol phosphate) + PPi + AMP + H+  (cytosol)
   Genes: bpro:PMF13cell1_00813 or aeq:AEQU_0685

Subsystem: D-Alanine metabolism